Glycerophospholipid metabolism in Streptomyces caatingaensis CMAA 1322
Subsystem of EMBL GEMs Streptomyces caatingaensis CMAA 1322, a genome-scale metabolic model of Streptomyces caatingaensis CMAA 1322. It holds 75 reactions and 20 genes.
The model file names no subsystems; reactions are grouped by the subsystem or pathway that their identifiers have in BiGG, VMH, KEGG or MetaCyc, so a group may be only a fragment of its pathway.

1. 2-acyl-glycerophospho-ethanolamine acyltransferase (n-C12:0)
   2-Acyl-sn-glycero-3-phosphoethanolamine (n-C12:0) + ATP + Dodecanoate (n-C12:0) => AMP + Phosphatidylethanolamine (didodecanoyl, n-C12:0) + Diphosphate  (cytosol)
   Genes: WP_049717730.1

2. 2-acyl-glycerophospho-ethanolamine acyltransferase (n-C14:0)
   2-Acyl-sn-glycero-3-phosphoethanolamine (n-C14:0) + ATP + Tetradecanoate (n-C14:0) => AMP + Phosphatidylethanolamine (ditetradecanoyl, n-C14:0) + Diphosphate  (cytosol)
   Genes: WP_049717730.1

3. Acyl-(acyl carrier protein):phosphate acyltransferase (C14:1)
   H+ + Phosphate + Cis-tetradec-7-enoyl-[acyl-carrier protein] (n-C14:1) => Acyl carrier protein + Tetradecanoyl-phosphate (n-C14:1)  (cytosol)

4. Acylphosphatase (C14:1)
   H2O + Tetradecanoyl-phosphate (n-C14:1) => 2 H+ + Phosphate + Tetradecenoate (n-C14:1)  (cytosol)
   Genes: WP_049717379.1

5. 2-acyl-glycerophospho-ethanolamine acyltransferase (n-C14:1)
   2-Acyl-sn-glycero-3-phosphoethanolamine (n-C14:1) + ATP + Tetradecenoate (n-C14:1) => AMP + Phosphatidylethanolamine (ditetradec-7-enoyl, n-C14:1) + Diphosphate  (cytosol)
   Genes: WP_049717730.1

6. Lysophospholipase L2 (2-acylglycerophosphoethanolamine, n-C18:1)
   2-Acyl-sn-glycero-3-phosphoethanolamine (n-C18:1) + H2O => Sn-Glycero-3-phosphoethanolamine + H+ + Octadecenoate (n-C18:1)  (cytosol)

7. Glycerophosphodiester phosphodiesterase (Glycerophosphoethanolamine), EC 3.1.4.46
   Sn-Glycero-3-phosphoethanolamine + H2O => Ethanolamine + Glycerol 3-phosphate + H+  (cytosol)
   Genes: WP_049715379.1 or WP_049717415.1 or WP_049718350.1 or WP_049718985.1

8. Glycerol-3-phosphate acyltransferase (C16:0), EC 2.3.1.15
   Glycerol 3-phosphate + Palmitoyl-ACP (n-C16:0ACP) => 1-hexadecanoyl-sn-glycerol 3-phosphate + Acyl carrier protein  (cytosol)

9. 1-hexadecanoyl-sn-glycerol 3-phosphate O-acyltransferase (n-C16:0), EC 2.3.1.51
   1-hexadecanoyl-sn-glycerol 3-phosphate + Palmitoyl-ACP (n-C16:0ACP) => Acyl carrier protein + 1,2-dihexadecanoyl-sn-glycerol 3-phosphate  (cytosol)
   Genes: WP_049718858.1 or WP_078871581.1

10. CDP-diacylglycerol synthetase (n-C16:0), EC 2.7.7.41
   CTP + H+ + 1,2-dihexadecanoyl-sn-glycerol 3-phosphate => CDP-1,2-dihexadecanoylglycerol + Diphosphate  (cytosol)
   Genes: WP_078871378.1

11. CDPPT160
   CDP-1,2-dihexadecanoylglycerol + Myo-Inositol => CMP + H+ + Phosphatidyl 1D myo inositol  (cytosol)
   Genes: WP_049718377.1

12. Phosphatidylglycerol synthase (n-C16:0), EC 2.7.8.5
   CDP-1,2-dihexadecanoylglycerol + Glycerol 3-phosphate => CMP + H+ + Phosphatidylglycerophosphate (dihexadecanoyl, n-C16:0)  (cytosol)
   Genes: WP_049715986.1 or WP_049717192.1

13. Phosphatidylglycerol phosphate phosphatase (n-C16:0), EC 3.1.3.27
   H2O + Phosphatidylglycerophosphate (dihexadecanoyl, n-C16:0) => Phosphatidylglycerol (dihexadecanoyl, n-C16:0) + Phosphate  (cytosol)
   Genes: WP_049716159.1

14. Phosphatidate phosphatase (n-C16:0), EC 3.1.3.4
   H2O + 1,2-dihexadecanoyl-sn-glycerol 3-phosphate => 1,2-Diacyl-sn-glycerol (dihexadecanoyl, n-C16:0) + Phosphate  (cytosol)
   Genes: WP_049716159.1 or WP_049717916.1

15. Diacylglycerol kinase (n-C16:0), EC 2.7.1.107
   1,2-Diacyl-sn-glycerol (dihexadecanoyl, n-C16:0) + ATP => ADP + H+ + 1,2-dihexadecanoyl-sn-glycerol 3-phosphate  (cytosol)
   Genes: WP_049716899.1

16. Glycerol-3-phosphate acyltransferase (C16:1), EC 2.3.1.15
   Glycerol 3-phosphate + Cis-hexadec-9-enoyl-[acyl-carrier protein] (n-C16:1) => 1-hexadec-9-enoyl-sn-glycerol 3-phosphate + Acyl carrier protein  (cytosol)

17. 1-hexadec-7-enoyl-sn-glycerol 3-phosphate O-acyltransferase (n-C16:1), EC 2.3.1.51
   1-hexadec-9-enoyl-sn-glycerol 3-phosphate + Cis-hexadec-9-enoyl-[acyl-carrier protein] (n-C16:1) => Acyl carrier protein + 1,2-dihexadec-9-enoyl-sn-glycerol 3-phosphate  (cytosol)
   Genes: WP_078871581.1

18. CDP-diacylglycerol synthetase (n-C16:1), EC 2.7.7.41
   CTP + H+ + 1,2-dihexadec-9-enoyl-sn-glycerol 3-phosphate => CDP-1,2-dihexadec-9-enoylglycerol + Diphosphate  (cytosol)

19. Phosphatidylglycerol synthase (n-C16:1), EC 2.7.8.5
   CDP-1,2-dihexadec-9-enoylglycerol + Glycerol 3-phosphate => CMP + H+ + Phosphatidylglycerophosphate (dihexadec-9-enoyl, n-C16:1)  (cytosol)

20. Phosphatidylglycerol phosphate phosphatase (n-C16:1), EC 3.1.3.27
   H2O + Phosphatidylglycerophosphate (dihexadec-9-enoyl, n-C16:1) => Phosphatidylglycerol (dihexadec-9-enoyl, n-C16:1) + Phosphate  (cytosol)
   Genes: WP_049716159.1

21. Phosphatidate phosphatase (n-C16:1)
   H2O + 1,2-dihexadec-9-enoyl-sn-glycerol 3-phosphate => 1,2-Diacyl-sn-glycerol (dihexadec-9-enoyl, n-C16:1) + Phosphate  (cytosol)
   Genes: WP_049716159.1

22. Diacylglycerol kinase (n-C16:1)
   1,2-Diacyl-sn-glycerol (dihexadec-9-enoyl, n-C16:1) + ATP => ADP + H+ + 1,2-dihexadec-9-enoyl-sn-glycerol 3-phosphate  (cytosol)
   Genes: WP_049716899.1

23. Glycerol-3-phosphate acyltransferase (C18:0), EC 2.3.1.15
   Glycerol 3-phosphate + Octadecanoyl-ACP (n-C18:0ACP) => 1-octadecanoyl-sn-glycerol 3-phosphate + Acyl carrier protein  (cytosol)

24. 1-octadecanoyl-sn-glycerol 3-phosphate O-acyltransferase (n-C18:0), EC 2.3.1.51
   1-octadecanoyl-sn-glycerol 3-phosphate + Octadecanoyl-ACP (n-C18:0ACP) => Acyl carrier protein + 1,2-dioctadecanoyl-sn-glycerol 3-phosphate  (cytosol)
   Genes: WP_078871581.1

25. CDP-diacylglycerol synthetase (n-C18:0), EC 2.7.7.41
   CTP + H+ + 1,2-dioctadecanoyl-sn-glycerol 3-phosphate => CDP-1,2-dioctadecanoylglycerol + Diphosphate  (cytosol)

26. Phosphatidylglycerol synthase (n-C18:0), EC 2.7.8.5
   CDP-1,2-dioctadecanoylglycerol + Glycerol 3-phosphate => CMP + H+ + Phosphatidylglycerophosphate (dioctadecanoyl, n-C18:0)  (cytosol)

27. Phosphatidate phosphatase (n-C18:0)
   H2O + 1,2-dioctadecanoyl-sn-glycerol 3-phosphate => 1,2-Diacyl-sn-glycerol (dioctadecanoyl, n-C18:0) + Phosphate  (cytosol)
   Genes: WP_049716159.1

28. Diacylglycerol kinase (n-C18:0)
   1,2-Diacyl-sn-glycerol (dioctadecanoyl, n-C18:0) + ATP => ADP + H+ + 1,2-dioctadecanoyl-sn-glycerol 3-phosphate  (cytosol)
   Genes: WP_049716899.1

29. Glycerol-3-phosphate acyltransferase (C18:1), EC 2.3.1.15
   Glycerol 3-phosphate + Cis-octadec-11-enoyl-[acyl-carrier protein] (n-C18:1) => 1-octadec-11-enoyl-sn-glycerol 3-phosphate + Acyl carrier protein  (cytosol)

30. 1-octadec-7-enoyl-sn-glycerol 3-phosphate O-acyltransferase (n-C18:1), EC 2.3.1.51
   1-octadec-11-enoyl-sn-glycerol 3-phosphate + Cis-octadec-11-enoyl-[acyl-carrier protein] (n-C18:1) => Acyl carrier protein + 1,2-dioctadec-11-enoyl-sn-glycerol 3-phosphate  (cytosol)
   Genes: WP_078871581.1

31. CDP-diacylglycerol synthetase (n-C18:1), EC 2.7.7.41
   CTP + H+ + 1,2-dioctadec-11-enoyl-sn-glycerol 3-phosphate => CDP-1,2-dioctadec-11-enoylglycerol + Diphosphate  (cytosol)

32. Phosphatidylserine syntase (n-C18:1), EC 2.7.8.8
   CDP-1,2-dioctadec-11-enoylglycerol + L-Serine => CMP + H+ + Phosphatidylserine (dioctadec-11-enoyl, n-C18:1)  (cytosol)

33. Phosphatidylserine decarboxylase (n-C18:1), EC 4.1.1.65
   H+ + Phosphatidylserine (dioctadec-11-enoyl, n-C18:1) => CO2 + Phosphatidylethanolamine (dioctadec-11-enoyl, n-C18:1)  (cytosol)
   Genes: WP_049717107.1 or WP_049717777.1

34. Phosphatidate phosphatase (n-C18:1)
   H2O + 1,2-dioctadec-11-enoyl-sn-glycerol 3-phosphate => 1,2-Diacyl-sn-glycerol (dioctadec-11-enoyl, n-C18:1) + Phosphate  (cytosol)
   Genes: WP_049716159.1

35. Diacylglycerol kinase (n-C18:1)
   1,2-Diacyl-sn-glycerol (dioctadec-11-enoyl, n-C18:1) + ATP => ADP + H+ + 1,2-dioctadec-11-enoyl-sn-glycerol 3-phosphate  (cytosol)
   Genes: WP_049716899.1

36. Glycerol-3-phosphate dehydrogenase (NAD), EC 1.1.1.94
   Glycerol 3-phosphate + Nicotinamide adenine dinucleotide <=> Dihydroxyacetone phosphate + H+ + Nicotinamide adenine dinucleotide - reduced  (cytosol)
   Genes: WP_049717366.1 or WP_049718722.1 or WP_049719234.1

37. 2-acyl-glycerophospho-glycerol acyltransferase (n-C18:1)
   2-Acyl-sn-glycero-3-phosphoglycerol (n-C18:1) + ATP + Octadecenoate (n-C18:1) => AMP + Phosphatidylglycerol (dioctadec-11-enoyl, n-C18:1) + Diphosphate  (cytosol)
   Genes: WP_049717730.1

38. Lysophospholipase L2 (2-acylglycerophosphoglycerol, n-C16:0)
   2-Acyl-sn-glycero-3-phosphoglycerol (n-C16:0) + H2O => Glycerophosphoglycerol + H+ + Hexadecanoate (n-C16:0)  (cytosol)

39. Glycerophosphodiester phosphodiesterase (Glycerophosphoglycerol), EC 3.1.4.46
   Glycerophosphoglycerol + H2O => Glycerol + Glycerol 3-phosphate + H+  (cytosol)
   Genes: WP_049715379.1

40. 2-acyl-glycerophospho-ethanolamine acyltransferase (n-C16:0), EC 2.3.1.40
   2-Acyl-sn-glycero-3-phosphoethanolamine (n-C16:0) + ATP + Hexadecanoate (n-C16:0) => AMP + Phosphatidylethanolamine (dihexadecanoyl, n-C16:0) + Diphosphate  (cytosol)
   Genes: WP_049717730.1

41. 2-acyl-glycerophospho-glycerol acyltransferase (n-C16:0)
   2-Acyl-sn-glycero-3-phosphoglycerol (n-C16:0) + ATP + Hexadecanoate (n-C16:0) => AMP + Phosphatidylglycerol (dihexadecanoyl, n-C16:0) + Diphosphate  (cytosol)
   Genes: WP_049717730.1

42. Lysophospholipase L2 (2-acylglycerophosphoglycerol, n-C16:1)
   2-Acyl-sn-glycero-3-phosphoglycerol (n-C16:1) + H2O => Glycerophosphoglycerol + H+ + Hexadecenoate (n-C16:1)  (cytosol)

43. 2-acyl-glycerophospho-ethanolamine acyltransferase (n-C16:1)
   2-Acyl-sn-glycero-3-phosphoethanolamine (n-C16:1) + ATP + Hexadecenoate (n-C16:1) => AMP + Phosphatidylethanolamine (dihexadec-9enoyl, n-C16:1) + Diphosphate  (cytosol)
   Genes: WP_049717730.1

44. 2-acyl-glycerophospho-glycerol acyltransferase (n-C16:1)
   2-Acyl-sn-glycero-3-phosphoglycerol (n-C16:1) + ATP + Hexadecenoate (n-C16:1) => AMP + Phosphatidylglycerol (dihexadec-9-enoyl, n-C16:1) + Diphosphate  (cytosol)
   Genes: WP_049717730.1

45. Lysophospholipase L2 (2-acylglycerophosphoglycerol, n-C18:0)
   2-Acyl-sn-glycero-3-phosphoglycerol (n-C18:0) + H2O => Glycerophosphoglycerol + H+ + Octadecanoate (n-C18:0)  (cytosol)

46. 2-acyl-glycerophospho-ethanolamine acyltransferase (n-C18:0), EC 2.3.1.40
   2-Acyl-sn-glycero-3-phosphoethanolamine (n-C18:0) + ATP + Octadecanoate (n-C18:0) => AMP + Phosphatidylethanolamine (dioctadecanoyl, n-C18:0) + Diphosphate  (cytosol)
   Genes: WP_049717730.1

47. 2-acyl-glycerophospho-glycerol acyltransferase (n-C18:0)
   2-Acyl-sn-glycero-3-phosphoglycerol (n-C18:0) + ATP + Octadecanoate (n-C18:0) => AMP + Phosphatidylglycerol (dioctadecanoyl, n-C18:0) + Diphosphate  (cytosol)
   Genes: WP_049717730.1

48. Phosphatidate phosphatase (periplasmic, n-C12:0)
   H2O + 1,2-didodecanoyl-sn-glycerol 3-phosphate => 1,2-Diacyl-sn-glycerol (didodecanoyl, n-C12:0) + Phosphate  (periplasm)
   Genes: WP_049716159.1

49. Phosphatidate phosphatase (periplasmic, n-C14:0)
   H2O + 1,2-ditetradecanoyl-sn-glycerol 3-phosphate => 1,2-Diacyl-sn-glycerol (ditetradecanoyl, n-C14:0) + Phosphate  (periplasm)
   Genes: WP_049716159.1

50. Phosphatidate phosphatase (periplasmic, n-C14:1)
   H2O + 1,2-ditetradec-7-enoyl-sn-glycerol 3-phosphate => 1,2-Diacyl-sn-glycerol (ditetradec-7-enoyl, n-C14:1) + Phosphate  (periplasm)
   Genes: WP_049716159.1

51. Phosphatidate phosphatase (periplasmic, n-C16:1)
   H2O + 1,2-dihexadec-9-enoyl-sn-glycerol 3-phosphate => 1,2-Diacyl-sn-glycerol (dihexadec-9-enoyl, n-C16:1) + Phosphate  (periplasm)
   Genes: WP_049716159.1

52. Phosphatidate phosphatase (periplasmic, n-C18:0)
   H2O + 1,2-dioctadecanoyl-sn-glycerol 3-phosphate => 1,2-Diacyl-sn-glycerol (dioctadecanoyl, n-C18:0) + Phosphate  (periplasm)
   Genes: WP_049716159.1

53. Phosphatidate phosphatase (periplasmic, n-C18:1)
   H2O + 1,2-dioctadec-11-enoyl-sn-glycerol 3-phosphate => 1,2-Diacyl-sn-glycerol (dioctadec-11-enoyl, n-C18:1) + Phosphate  (periplasm)
   Genes: WP_049716159.1

54. Phosphatidylglycerol phosphate phosphatase (periplasm, n-C16:0), EC 3.1.3.27
   H2O + Phosphatidylglycerophosphate (dihexadecanoyl, n-C16:0) => Phosphatidylglycerol (dihexadecanoyl, n-C16:0) + Phosphate  (periplasm)
   Genes: WP_049716159.1

55. Cardiolipin synthase (periplasmic, n-C16:0)
   2 Phosphatidylglycerol (dihexadecanoyl, n-C16:0) <=> Cardiolipin (tetrahexadecanoyl, n-C16:0) + Glycerol  (periplasm)

56. Cardiolipin hydrolase (periplasm, n-C16:0)
   Cardiolipin (tetrahexadecanoyl, n-C16:0) + H2O => H+ + 1,2-dihexadecanoyl-sn-glycerol 3-phosphate + Phosphatidylglycerol (dihexadecanoyl, n-C16:0)  (periplasm)

57. Phosphatidate phosphatase (periplasmic, n-C16:0), EC 3.1.3.4
   H2O + 1,2-dihexadecanoyl-sn-glycerol 3-phosphate => 1,2-Diacyl-sn-glycerol (dihexadecanoyl, n-C16:0) + Phosphate  (periplasm)
   Genes: WP_049716159.1

58. Phospholipase A1 (phosphatidylglycerol, n-C16:0) (periplasm)
   H2O + Phosphatidylglycerol (dihexadecanoyl, n-C16:0) => 2-Acyl-sn-glycero-3-phosphoglycerol (n-C16:0) + H+ + Hexadecanoate (n-C16:0)  (periplasm)

59. Phosphatidylglycerol phosphate phosphatase (periplasm, n-C18:0), EC 3.1.3.27
   H2O + Phosphatidylglycerophosphate (dioctadecanoyl, n-C18:0) => Phosphatidylglycerol (dioctadecanoyl, n-C18:0) + Phosphate  (periplasm)
   Genes: WP_049716159.1

60. Phospholipase A1 (phosphatidylglycerol, n-C18:0) (periplasm)
   H2O + Phosphatidylglycerol (dioctadecanoyl, n-C18:0) => 2-Acyl-sn-glycero-3-phosphoglycerol (n-C18:0) + H+ + Octadecanoate (n-C18:0)  (periplasm)

61. Phospholipase A1 (phosphatidylethanolamine, n-C12:0) (periplasm)
   H2O + Phosphatidylethanolamine (didodecanoyl, n-C12:0) => 2-Acyl-sn-glycero-3-phosphoethanolamine (n-C12:0) + Dodecanoate (n-C12:0) + H+  (periplasm)

62. Phospholipase A1 (phosphatidylethanolamine, n-C14:0) (periplasm)
   H2O + Phosphatidylethanolamine (ditetradecanoyl, n-C14:0) => 2-Acyl-sn-glycero-3-phosphoethanolamine (n-C14:0) + H+ + Tetradecanoate (n-C14:0)  (periplasm)

63. Phospholipase A1 (phosphatidylethanolamine, n-C14:1) (periplasm)
   H2O + Phosphatidylethanolamine (ditetradec-7-enoyl, n-C14:1) => 2-Acyl-sn-glycero-3-phosphoethanolamine (n-C14:1) + H+ + Tetradecenoate (n-C14:1)  (periplasm)

64. Phospholipase A1 (phosphatidylethanolamine, n-C16:0) (periplasm), EC 3.1.1.32
   H2O + Phosphatidylethanolamine (dihexadecanoyl, n-C16:0) => 2-Acyl-sn-glycero-3-phosphoethanolamine (n-C16:0) + H+ + Hexadecanoate (n-C16:0)  (periplasm)

65. Phospholipase A1 (phosphatidylethanolamine, n-C16:1) (periplasm)
   H2O + Phosphatidylethanolamine (dihexadec-9enoyl, n-C16:1) => 2-Acyl-sn-glycero-3-phosphoethanolamine (n-C16:1) + H+ + Hexadecenoate (n-C16:1)  (periplasm)

66. Phospholipase A1 (phosphatidylethanolamine, n-C18:0) (periplasm), EC 3.1.1.32
   H2O + Phosphatidylethanolamine (dioctadecanoyl, n-C18:0) => 2-Acyl-sn-glycero-3-phosphoethanolamine (n-C18:0) + H+ + Octadecanoate (n-C18:0)  (periplasm)

67. Phospholipase A1 (phosphatidylethanolamine, n-C18:1) (periplasm)
   H2O + Phosphatidylethanolamine (dioctadec-11-enoyl, n-C18:1) => 2-Acyl-sn-glycero-3-phosphoethanolamine (n-C18:1) + H+ + Octadecenoate (n-C18:1)  (periplasm)

68. Phospholipase A1 (phosphatidylglycerol, n-C16:1) (periplasm)
   H2O + Phosphatidylglycerol (dihexadec-9-enoyl, n-C16:1) => 2-Acyl-sn-glycero-3-phosphoglycerol (n-C16:1) + H+ + Hexadecenoate (n-C16:1)  (periplasm)

69. Phospholipase A1 (phosphatidylglycerol, n-C18:1) (periplasm)
   H2O + Phosphatidylglycerol (dioctadec-11-enoyl, n-C18:1) => 2-Acyl-sn-glycero-3-phosphoglycerol (n-C18:1) + H+ + Octadecenoate (n-C18:1)  (periplasm)

70. Diacylglycerol kinase (n-C12:0)
   1,2-Diacyl-sn-glycerol (didodecanoyl, n-C12:0) + ATP => ADP + H+ + 1,2-didodecanoyl-sn-glycerol 3-phosphate  (cytosol)
   Genes: WP_049716899.1

71. Phosphatidate phosphatase (n-C12:0)
   H2O + 1,2-didodecanoyl-sn-glycerol 3-phosphate => 1,2-Diacyl-sn-glycerol (didodecanoyl, n-C12:0) + Phosphate  (cytosol)
   Genes: WP_049716159.1

72. Diacylglycerol kinase (n-C14:0)
   1,2-Diacyl-sn-glycerol (ditetradecanoyl, n-C14:0) + ATP => ADP + H+ + 1,2-ditetradecanoyl-sn-glycerol 3-phosphate  (cytosol)
   Genes: WP_049716899.1

73. Phosphatidate phosphatase (n-C14:0)
   H2O + 1,2-ditetradecanoyl-sn-glycerol 3-phosphate => 1,2-Diacyl-sn-glycerol (ditetradecanoyl, n-C14:0) + Phosphate  (cytosol)
   Genes: WP_049716159.1

74. Diacylglycerol kinase (n-C14:1)
   1,2-Diacyl-sn-glycerol (ditetradec-7-enoyl, n-C14:1) + ATP => ADP + H+ + 1,2-ditetradec-7-enoyl-sn-glycerol 3-phosphate  (cytosol)
   Genes: WP_049716899.1

75. Phosphatidate phosphatase (n-C14:1)
   H2O + 1,2-ditetradec-7-enoyl-sn-glycerol 3-phosphate => 1,2-Diacyl-sn-glycerol (ditetradec-7-enoyl, n-C14:1) + Phosphate  (cytosol)
   Genes: WP_049716159.1

Genes: WP_049717730.1, WP_049718858.1, WP_078871581.1, WP_049717379.1, WP_049718377.1, WP_049716899.1, WP_078871378.1, WP_049717366.1, WP_049718722.1, WP_049719234.1, WP_049715379.1, WP_049717415.1, WP_049718350.1, WP_049718985.1, WP_049716159.1, WP_049717916.1, WP_049715986.1, WP_049717192.1, WP_049717107.1, WP_049717777.1